Organism: Dictyostelium discoideum

Inferred computationally, by protein orthology, from the curated human pathway; names of forms and residue numbers follow that pathway's proteins.

Steps:

(1) PLK1 phosphorylates GORASP1
Reaction: p-T216,S274,S373-GORASP1:p-S37-GOLGA2:p-RAB1:GTP:p-T210-PLK1 [Golgi membrane] + ATP [cytosol] => p-T216,S189,S274,S373-GORASP1:p-S37-GOLGA2:p-RAB1:GTP:p-T210-PLK1 [Golgi membrane] + ADP [cytosol]
Catalyst: p-T216,S274,S373-GORASP1:p-S37-GOLGA2:p-RAB1:GTP:p-T210-PLK1 [Golgi membrane], protein serine/threonine kinase activity (active unit: p-T210-PLK1 (PLK)) (EC 2.7.11.-)
Where:
  p-T216,S274,S373-GORASP1:p-S37-GOLGA2:p-RAB1:GTP:p-T210-PLK1 = complex of p-T216,S274,S373-GORASP1:p-S37-GOLGA2:p-RAB1:GTP, p-T210-PLK1 (PLK)
  p-T216,S274,S373-GORASP1:p-S37-GOLGA2:p-RAB1:GTP = complex of Ghost homologue of p-S37-GOLGA2, p-T216,S274,S373-GORASP1 (grpA), p-RAB1:GTP
  p-T216,S274,S373-GORASP1 (grpA): with O-phospho-L-threonine at 216, O-phospho-L-serine at 274, O-phospho-L-serine at 373
  p-RAB1:GTP = complex of p-RAB1, GTP
  p-RAB1 = any of Homologues of p-T195-RAB1A, p-T191-RAB1B (rab1B)
  Homologues of p-T195-RAB1A = any of p-T195-RAB1A (rab1A), p-T195-RAB1A (rab1B), p-T195-RAB1A (rabA), p-T195-RAB1A (rabC), phospho-rsmM, p-T195-RAB1A (rabU), p-T195-RAB1A (rab1D), p-T195-RAB1A (rabS), p-T195-RAB1A (rabY), phospho-rab1E, p-T195-RAB1A (rabF1-1), phospho-rabW
  p-T195-RAB1A (rab1A): with O-phospho-L-threonine at 195
  p-T195-RAB1A (rab1B): with O-phospho-L-threonine at 195
  p-T195-RAB1A (rabA): with O-phospho-L-threonine at 195
  p-T195-RAB1A (rabC): with O-phospho-L-threonine at 195
  phospho-rsmM: with O-phospho-L-threonine at 195
  p-T195-RAB1A (rabU): with O-phospho-L-threonine at 195
  p-T195-RAB1A (rab1D): with O-phospho-L-threonine at 195
  p-T195-RAB1A (rabS): with O-phospho-L-threonine at 195
  p-T195-RAB1A (rabY): with O-phospho-L-threonine at 195
  phospho-rab1E: with O-phospho-L-threonine at 195
  p-T195-RAB1A (rabF1-1): with O-phospho-L-threonine at 195
  phospho-rabW: with O-phospho-L-threonine at 195
  p-T191-RAB1B (rab1B): with O-phospho-L-threonine at 191
  p-T210-PLK1 (PLK): with O-phospho-L-threonine at 210
  p-T216,S189,S274,S373-GORASP1:p-S37-GOLGA2:p-RAB1:GTP:p-T210-PLK1 = complex of Ghost homologue of p-S37-GOLGA2, p-RAB1:GTP, p-T210-PLK1 (PLK), p-S189,T216,S274,S373-GORASP1 (grpA)
  p-S189,T216,S274,S373-GORASP1 (grpA): with O-phospho-L-serine at 189, O-phospho-L-threonine at 216, O-phospho-L-serine at 274, O-phospho-L-serine at 373
Evidence (PubMed): 12839990, 11447294, 15678101, 20937827

Genes (14): PLK, grpA, rab1A, rab1B, rab1D, rab1E, rabA, rabC, rabF1-1, rabS, rabU, rabW, rabY, rsmM

Pathway: Golgi Cisternae Pericentriolar Stack Reorganization
Reactome R-DDI-162658; GO: Golgi inheritance (GO:0048313)

Parent pathway: Mitotic Prophase

Evidence (PubMed): 9458043, 18434598, 12695496, 20083603, 17182854, 15232108, 17431394, 16533948, 15576368, 20937827, 18385516, 12839990, 11447294, 15678101, 9753325, 10679020, 11408587, 12015985, 11285137, 11739401